FMN biosynthesis in Christiangramia gaetbulicola

Class: Cofactor biosynthesis. Proteins placed by automatic annotation (unreviewed entries).

Sub-pathway: FMN from riboflavin (ATP route)
Step 1 of 1: riboflavin kinase (EC 2.7.1.26); FAD synthase (EC 2.7.7.2). Genes: C8P64_0769 (A0A2T6ALX4)
  riboflavin + ATP = FMN + ADP + H(+) [RHEA:14357]
  FMN + ATP + H(+) = FAD + diphosphate [RHEA:17237]
